# Carbon fixation in photosynthetic organisms - Streptomyces galilaeus
KEGG pathway sgal00710
Organism: Streptomyces galilaeus (Prokaryotes > Bacteria > Actinomycetota > Streptomyces)
Projected from a reference pathway through KEGG orthologs, so not all of it need apply to this organism.
Class: Metabolism > Energy metabolism

CAM (Crassulacean acid metabolism), dark (module M00168, complete in this genome)
1) Phosphoenolpyruvate + CO2 => Oxaloacetate. Orthophosphate + Oxaloacetate <=> H2O + Phosphoenolpyruvate + CO2 (R00345, EC 4.1.1.31). Catalysed by phosphoenolpyruvate carboxylase: CP966_14955.
2) Oxaloacetate => (S)-Malate. (S)-Malate + NAD+ <=> Oxaloacetate + NADH + H+ (R00342, EC 1.1.1.37). Catalysed by malate dehydrogenase: CP966_22495.

Reductive pentose phosphate cycle (Calvin cycle) (module M00165, partly present)
1) CO2 + D-Ribulose 1,5-bisphosphate => 3-Phospho-D-glycerate. Reaction R00024. No gene is listed for this step.
2) 3-Phospho-D-glycerate => 3-Phospho-D-glyceroyl phosphate. ATP + 3-Phospho-D-glycerate <=> ADP + 3-Phospho-D-glyceroyl phosphate (R01512, EC 2.7.2.3). Catalysed by phosphoglycerate kinase: CP966_08430.
3) 3-Phospho-D-glyceroyl phosphate => D-Glyceraldehyde 3-phosphate. D-Glyceraldehyde 3-phosphate + Orthophosphate + NAD+ <=> 3-Phospho-D-glyceroyl phosphate + NADH + H+ (R01061, EC 1.2.1.12). Catalysed by glyceraldehyde 3-phosphate dehydrogenase (phosphorylating): gap (CP966_08435), gap (CP966_34685), CP966_02095.
4) D-Glyceraldehyde 3-phosphate <=> Glycerone phosphate (R01015, EC 5.3.1.1). Catalysed by triosephosphate isomerase (TIM): CP966_08425.
5) D-Glyceraldehyde 3-phosphate + Glycerone phosphate => D-Fructose 1,6-bisphosphate. D-Fructose 1,6-bisphosphate <=> Glycerone phosphate + D-Glyceraldehyde 3-phosphate (R01068, EC 4.1.2.13). Catalysed by fructose-bisphosphate aldolase, class II: CP966_19590, CP966_03120.
6) D-Fructose 1,6-bisphosphate => D-Fructose 6-phosphate. D-Fructose 1,6-bisphosphate + H2O <=> D-Fructose 6-phosphate + Orthophosphate (R00762, EC 3.1.3.11). Catalysed by fructose-1,6-bisphosphatase II: glpX (CP966_23600).
7) D-Fructose 6-phosphate + D-Glyceraldehyde 3-phosphate <=> D-Erythrose 4-phosphate + D-Xylulose 5-phosphate (R01067, EC 2.2.1.1). Catalysed by transketolase: CP966_08340, CP966_29835, CP966_30530.
8) D-Erythrose 4-phosphate + Glycerone phosphate => Sedoheptulose 1,7-bisphosphate. Sedoheptulose 1,7-bisphosphate <=> Glycerone phosphate + D-Erythrose 4-phosphate (R01829, EC 4.1.2.13). Catalysed by fructose-bisphosphate aldolase, class II: CP966_19590, CP966_03120.
9) From the product of step 7: D-Erythrose 4-phosphate + D-Fructose 6-phosphate => Sedoheptulose 7-phosphate + D-Glyceraldehyde 3-phosphate. Sedoheptulose 7-phosphate + D-Glyceraldehyde 3-phosphate <=> D-Erythrose 4-phosphate + D-Fructose 6-phosphate (R08575, EC 2.2.1.2). Catalysed by transaldolase: tal (CP966_08345).
10) From the product of step 8: Sedoheptulose 1,7-bisphosphate => Sedoheptulose 7-phosphate. Reaction R01845. No gene is listed for this step.
11) Sedoheptulose 7-phosphate + D-Glyceraldehyde 3-phosphate <=> D-Ribose 5-phosphate + D-Xylulose 5-phosphate (R01641, EC 2.2.1.1). Catalysed by transketolase: CP966_08340, CP966_29835, CP966_30530.
12) D-Ribose 5-phosphate <=> D-Ribulose 5-phosphate (R01056, EC 5.3.1.6). Catalysed by ribose 5-phosphate isomerase B: CP966_01460, CP966_12300.
13) From the product of step 11: D-Xylulose 5-phosphate => D-Ribulose 5-phosphate. D-Ribulose 5-phosphate <=> D-Xylulose 5-phosphate (R01529, EC 5.1.3.1). Catalysed by ribulose-phosphate 3-epimerase: rpe (CP966_05690).
14) D-Ribulose 5-phosphate => D-Ribulose 1,5-bisphosphate. Reaction R01523. No gene is listed for this step.

Further reactions
  Pyruvate => Phosphoenolpyruvate. ATP + Pyruvate + Orthophosphate <=> AMP + Phosphoenolpyruvate + Diphosphate (R00206, EC 2.7.9.1). Catalysed by pyruvate, orthophosphate dikinase: CP966_11440.

Modules complete in this genome
  CAM (Crassulacean acid metabolism), dark (M00168)
